A KEGG organism pathway
Organism: Eulemur rufifrons (Bennett's brown lemur) (Eukaryotes > Animals > Mammals > Primates)
Derived from the reference map by orthology, which does not show that the pathway is active here.
Only part of this genome's gene assignments is listed here.

[Reactions]
5'-Deoxy-5-fluorocytidine => Doxifluridine (JP19/INN). 5'-Deoxy-5-fluorocytidine + H2O <=> 5'-Deoxy-5-fluorouridine + Ammonia (R08221, EC 3.5.4.5). Catalysed by cytidine deaminase: CDA (138390490).
Doxifluridine (JP19/INN) => Fluorouracil (JP19/USP/INN). 5'-Deoxy-5-fluorouridine + Orthophosphate <=> 5-FU + 5-Deoxyribose-1-phosphate (R08222, EC 2.4.2.4). Catalysed by thymidine phosphorylase: TYMP (138397479).
Fluorouracil (JP19/USP/INN) => 5,6-Dihydro-5-fluorouracil. 5-FU + NADPH + H+ <=> 5,6-Dihydro-5-fluorouracil + NADP+ (R08226, EC 1.3.1.2). Catalysed by dihydropyrimidine dehydrogenase (NADP+): DPYD (138389714).
alpha-Fluoro-beta-ureidopropionic acid => alpha-Fluoro-beta-alanine. alpha-Fluoro-beta-ureidopropionic acid + H2O <=> alpha-Fluoro-beta-alanine + CO2 + Ammonia (R08228, EC 3.5.1.6). Catalysed by beta-ureidopropionase: UPB1 (138401411).
Fluorouracil (JP19/USP/INN) <=> 5-Fluorouridine. 5-FU + alpha-D-Ribose 1-phosphate <=> 5-Fluorouridine + Orthophosphate (R08229, EC 2.4.2.3). Catalysed by uridine phosphorylase: UPP1 (138377599).
5-Fluorouridine => 5-Fluorouridine monophosphate. 5-Fluorouridine + ATP <=> 5-Fluorouridine monophosphate + ADP (R08232, EC 2.7.1.48). Catalysed by uridine kinase: UCK1 (138388537), UCK2 (138390917), UCKL1 (138401178).
5-Fluorouridine monophosphate => 5-Fluorouridine diphosphate. ATP + 5-Fluorouridine monophosphate <=> ADP + 5-Fluorouridine diphosphate (R11891, EC 2.7.4.14). Catalysed by UMP-CMP kinase: CMPK1 (138389502).
5-Fluorouridine diphosphate => 5-Fluorodeoxyuridine diphosphate. 5-Fluorodeoxyuridine diphosphate + Thioredoxin disulfide + H2O <=> 5-Fluorouridine diphosphate + Thioredoxin (R11893, EC 1.17.4.1). Catalysed by ribonucleoside-diphosphate reductase subunit M1: RRM1 (138384042); ribonucleoside-diphosphate reductase subunit M2: RRM2B (138381300), RRM2 (138399760).
5-Fluorodeoxyuridine diphosphate => 5-Fluorodeoxyuridine triphosphate. ATP + 5-Fluorodeoxyuridine diphosphate <=> ADP + 5-Fluorodeoxyuridine triphosphate (R11895, EC 2.7.4.6). Catalysed by nucleoside-diphosphate kinase: NME6 (138386871), NME7 (138390713), 138392067, NME1 (138392068), 138393756, NME3 (138394390), NME4 (138394427).
5-Fluorodeoxyuridine triphosphate => 5-Fluorodeoxyuridine monophosphate. 5-Fluorodeoxyuridine triphosphate + H2O <=> 5-Fluorodeoxyuridine monophosphate + Diphosphate (R11896, EC 3.6.1.23). Catalysed by dUTP diphosphatase: DUT (138376183).
5-Fluorodeoxyuridine monophosphate => 5-Fluorodeoxyuridine diphosphate. ATP + 5-Fluorodeoxyuridine monophosphate <=> ADP + 5-Fluorodeoxyuridine diphosphate (R11892, EC 2.7.4.14). Catalysed by UMP-CMP kinase: CMPK1.
5-Fluorouridine diphosphate => 5-Fluorouridine triphosphate. ATP + 5-Fluorouridine diphosphate <=> ADP + 5-Fluorouridine triphosphate (R11894, EC 2.7.4.6). Catalysed by nucleoside-diphosphate kinase: NME6, NME7, 138392067, NME1, 138393756, NME3, NME4.
Fluorouracil (JP19/USP/INN) <=> Floxuridine (USP/INN). 5-FU + 2-Deoxy-D-ribose 1-phosphate <=> 5-Fluorodeoxyuridine + Orthophosphate (R08230, EC 2.4.2.4). Catalysed by thymidine phosphorylase: TYMP.
Floxuridine (USP/INN) => 5-Fluorodeoxyuridine monophosphate. 5-Fluorodeoxyuridine + ATP <=> 5-Fluorodeoxyuridine monophosphate + ADP (R08233, EC 2.7.1.21). Catalysed by thymidine kinase: TK2 (138373723), TK1 (138391779).
Fluorouracil (JP19/USP/INN) => 5-Fluorouridine monophosphate. 5-FU + 5-Phospho-alpha-D-ribose 1-diphosphate <=> 5-Fluorouridine monophosphate + Diphosphate (R08231, EC 2.4.2.10). Catalysed by uridine monophosphate synthetase: UMPS (138386351).
Mercaptopurine (INN) => 6-Thiourate. 6-Mercaptopurine + 2 H2O + 2 Oxygen <=> 6-Thiourate + 2 Hydrogen peroxide (R08235, EC 1.17.3.2). Catalysed by xanthine dehydrogenase/oxidase: XDH (138400027).
Mercaptopurine (INN) => 6-Methylmercaptopurine. 6-Mercaptopurine + S-Adenosyl-L-methionine <=> 6-Methylmercaptopurine + S-Adenosyl-L-homocysteine (R08236, EC 2.1.1.67). Catalysed by thiopurine S-methyltransferase: TPMT (138399161).
6-Methylmercaptopurine => 6-Methylthiopurine 5'-monophosphate ribonucleotide. 6-Methylmercaptopurine + 5-Phospho-alpha-D-ribose 1-diphosphate <=> 6-Methylthiopurine 5'-monophosphate ribonucleotide + Diphosphate (R08238, EC 2.4.2.8). Catalysed by hypoxanthine phosphoribosyltransferase: HPRT1 (138377982).
Mercaptopurine (INN) => 6-Thioinosine-5'-monophosphate. 6-Mercaptopurine + 5-Phospho-alpha-D-ribose 1-diphosphate <=> 6-Thioinosine-5'-monophosphate + Diphosphate (R08237, EC 2.4.2.8). Catalysed by hypoxanthine phosphoribosyltransferase: HPRT1.
6-Thioinosine-5'-monophosphate => 6-Methylthiopurine 5'-monophosphate ribonucleotide. 6-Thioinosine-5'-monophosphate + S-Adenosyl-L-methionine <=> 6-Methylthiopurine 5'-monophosphate ribonucleotide + S-Adenosyl-L-homocysteine (R08239, EC 2.1.1.67). Catalysed by thiopurine S-methyltransferase: TPMT.
6-Thioxanthine 5'-monophosphate => 6-Thioguanosine monophosphate. 6-Thioxanthine 5'-monophosphate + ATP + L-Glutamine + H2O <=> 6-Thioguanosine monophosphate + AMP + Diphosphate + L-Glutamate (R08244, EC 6.3.5.2). Catalysed by GMP synthase (glutamine-hydrolysing): GMPS (138388010).
6-Thioguanosine monophosphate => 6-Methylthioguanosine monophosphate. 6-Thioguanosine monophosphate + S-Adenosyl-L-methionine <=> 6-Methylthioguanosine monophosphate + S-Adenosyl-L-homocysteine (R08246, EC 2.1.1.67). Catalysed by thiopurine S-methyltransferase: TPMT.
6-Mercaptopurine ribonucleoside triphosphate => 6-Thioinosine-5'-monophosphate. 6-Mercaptopurine ribonucleoside triphosphate + H2O <=> 6-Thioinosine-5'-monophosphate + Diphosphate (R08243, EC 3.6.1.66). Catalysed by XTP/dITP diphosphohydrolase: ITPA (138400606).
Tioguanine (INN) => 6-Thioguanosine monophosphate. Thioguanine + 5-Phospho-alpha-D-ribose 1-diphosphate <=> 6-Thioguanosine monophosphate + Diphosphate (R08245, EC 2.4.2.8). Catalysed by hypoxanthine phosphoribosyltransferase: HPRT1.
Acetylhydrazine => Hepatotoxins. Acetylhydrazine + NADPH + H+ + Oxygen <=> Hepatotoxins + NADP+ + H2O (R11904, EC 1.14.14.-). Catalysed by cytochrome P450 family 2 subfamily E1: CYP2E1 (138376314).
SN-38 => SN38 glucuronide. SN-38 + UDP-glucuronate <=> SN38 glucuronide + UDP (R08259, EC 2.4.1.17). Catalysed by glucuronosyltransferase: 138374863, 138381535, 138381551, 138381556, 138383295.
SN38 glucuronide => SN-38. SN38 glucuronide + H2O <=> SN-38 + D-Glucuronate (R08260, EC 3.2.1.31). Catalysed by beta-glucuronidase: GUSB (138394304).

The pathway described above: Drug metabolism - other enzymes - Eulemur rufifrons (Bennett's brown lemur)
KEGG pathway eruf00983
Class: Metabolism > Xenobiotics biodegradation and metabolism
